A pathway in Gallus gallus.

How the pathway is wired (the order is not curated; it follows the arrows of the diagram):
1. Pregnenolone => 17alpha- hydroxypregnenolone (catalysed by CYP17A1; Rhea 50237; EC:1.14.14.19)
2. Pregnenolone => Progesterone (catalysed by HSD3B1)
3. 17alpha- hydroxypregnenolone => Dehydroepiandrosterone (catalysed by CYP17A1)
4. 17alpha- hydroxypregnenolone => 17alpha- hydroxyprogesterone (catalysed by HSD3B1)
5. Dehydroepiandrosterone => 16alpha-Hydroxydehydroepiandrosterone (catalysed by CYP3A5; Rhea 47221)
6. Dehydroepiandrosterone => DHEAS (catalysed by SULT; Rhea 51217; EC:2.8.2.2)
7. Dehydroepiandrosterone => 5-Androstenediol (catalysed by (HSD17B3, AKR1B10); Rhea 46629)
8. Dehydroepiandrosterone => Androstenedione (catalysed by HSD3B1)
9. 16alpha-Hydroxydehydroepiandrosterone => 16alpha-hydroxy androst-4-ene-3,17-dione (catalysed by HSD3B1)
10. 16alpha-hydroxy androst-4-ene-3,17-dione => 16alpha-Hydroxytestosterone
11. 16alpha-hydroxy androst-4-ene-3,17-dione => 5alpha-androstan- 16alpha-ol-3,17-dione (catalysed by (SRD5A2, SRD5A1))
12. 16alpha-hydroxy androst-4-ene-3,17-dione => 16alpha-hydroxyestrone (catalysed by (POR, CYP17A1))
13. 16alpha-hydroxy androst-4-ene-3,17-dione => 5beta-androstan- 16alpha-ol-3,17-dione (catalysed by AKR1D1)
14. 16alpha-Hydroxytestosterone => 5alpha-androstan- 16alpha,17beta-diol-3one (catalysed by (SRD5A2, SRD5A1))
15. 16alpha-Hydroxytestosterone => 5beta-androstan- 16alpha,17beta-diol-3one (catalysed by AKR1D1)
16. 16alpha-Hydroxytestosterone => Estriol (catalysed by (POR, CYP17A1))
17. 16alpha-Hydroxytestosterone => 16alpha-hydroxy androst-4-ene-3,17-dione
18. 5alpha-androstan- 16alpha,17beta-diol-3one => 5alpha-Androstan- 3alpha,16alpha,17beta-triol (catalysed by AKR1B10; EC:1.1.1.357)
19. 5beta-androstan- 16alpha,17beta-diol-3one => 5beta-Androstan- 3alpha,16alpha,17beta-triol (catalysed by AKR1B10; EC:1.1.1.357)
20. Estriol => 16alpha-hydroxyestrone
21. 16alpha-hydroxyestrone => Estriol (catalysed by (HSD17B1, Other); EC 1.1.1.62)
22. 5alpha-androstan- 16alpha-ol-3,17-dione => 16alpha-hydroxyandrosterone (catalysed by AKR1B10; EC:1.1.1.357)
23. 5beta-androstan- 16alpha-ol-3,17-dione => 16alpha-Hydroxyetiocholanolone (catalysed by AKR1B10; EC:1.1.1.357)
24. DHEAS => 3beta,16alpha-Dihydroxy- androstenone sulfate (catalysed by CYP3A5; Rhea 47225)
25. DHEAS => Dehydroepiandrosterone (catalysed by STS; Rhea 19874; EC:3.1.6.2)
26. 3beta,16alpha-Dihydroxy- androstenone sulfate => 16alpha-Hydroxydehydroepiandrosterone (catalysed by STS; EC:3.1.6.2)
27. 5-Androstenediol => Dehydroepiandrosterone (catalysed by (HSD17B4, HSD17B2))
28. 5-Androstenediol => Testosterone (catalysed by HSD3B1)
29. Testosterone => Androstenedione (catalysed by (HSD17B4, HSD17B2); Rhea 14930; EC:1.1.1.51)
30. Testosterone => 11beta-hydroxy testosterone (catalysed by CYP11B1; Rhea 53445; EC:1.14.15.4)
31. Testosterone => 6beta-hydroxytestosterone (catalysed by CYP3A5; Rhea 46297; EC:1.14.14.1)
32. Testosterone => 5alpha- dihydrotesosterone (catalysed by (SRD5A2, SRD5A1); Rhea 50822; EC:1.3.1.22)
33. Testosterone => 5beta- Dihydrotestosterone (catalysed by AKR1D1)
34. Androstenedione => Testosterone (catalysed by (HSD17B3, AKR1B10); Rhea 14931; EC:1.1.1.239)
35. Androstenedione => 5alpha- androstanedione (catalysed by (SRD5A2, SRD5A1); Rhea 50817; EC:1.3.1.22)
36. Androstenedione => 5beta- androstanedione (catalysed by AKR1D1; Rhea 46657; EC:1.3.1.3)
37. 5alpha- androstanedione => Androsterone (catalysed by AKR1B10; EC:1.1.1.357)
38. Androsterone => 5alpha- androstanedione
39. Androsterone => 5alpha-androstane- 3alpha,17beta-diol (catalysed by (AKR1B10, Other))
40. 5alpha-androstane- 3alpha,17beta-diol => Androsterone (catalysed by (HSD17B2, Other))
41. 5beta- androstanedione => Etiocholanolone (catalysed by AKR1B10; EC:1.1.1.357)
42. Etiocholanolone => 5beta- androstanedione
43. Etiocholanolone => 5beta-androstane- 3alpha,17beta-diol (catalysed by (AKR1B10, Other))
44. 5beta-androstane- 3alpha,17beta-diol => Etiocholanolone (catalysed by (HSD17B2, Other))
45. 11beta-hydroxy testosterone => 5alpha-androstan- 11beta,17beta-diol-3one (catalysed by (SRD5A2, SRD5A1); PMID 23856005)
46. 11beta-hydroxy testosterone => 11beta-Hydroxyandrostenedione (catalysed by HSD17B2)
47. 11beta-hydroxy testosterone => 11-keto-testosterone (catalysed by HSD11B2)
48. 5alpha-androstan- 11beta,17beta-diol-3one => 11beta-hydroxyandrostan-3,17-dione (catalysed by HSD17B2)
49. 11beta-hydroxyandrostan-3,17-dione => 11beta-hydroxyandrosterone (catalysed by AKR1B10; EC:1.1.1.357)
50. 11beta-Hydroxyandrostenedione => 11beta-hydroxyandrostan-3,17-dione (catalysed by (SRD5A2, SRD5A1))
51. 11beta-Hydroxyandrostenedione => Adrenosterone (catalysed by HSD11B2; Rhea 69409)
52. Adrenosterone => 11beta-Hydroxyandrostenedione (catalysed by HSD11B1)
53. Adrenosterone => 11-keto-testosterone (catalysed by HSD17B4, HSD17B2; Rhea 53485)
54. Adrenosterone => 5alpha-Androstane-3,11,17-trione (catalysed by SRD5A2; EC:1.3.1.22; PMID 32629108)
55. Adrenosterone => 5beta-Androstane-3,11,17-trione (catalysed by AKR1D1; EC:1.3.1.3; PMID 32629108)
56. 11-keto-testosterone => 11beta-hydroxy testosterone (catalysed by HSD11B1)
57. 11-keto-testosterone => Adrenosterone (catalysed by AKR1B10)
58. 11-keto-testosterone => 11-Ketodihydrotestosterone (catalysed by SRD5A2; EC:1.3.1.22; PMID 32629108)
59. 11-keto-testosterone => 11-Keto-5beta- dihydrotestosterone (catalysed by AKR1D1; EC:1.3.1.2; PMID 32629108)
60. 11-Ketodihydrotestosterone => 5alpha-Androstane-3,11,17-trione (catalysed by HSD17B2)
61. 11-Ketodihydrotestosterone => 5alpha-Androstan- 3alpha,17beta-diol-11-one (catalysed by AKR1B10; EC:1.1.1.357)
62. 5alpha-Androstane-3,11,17-trione => 11-Ketodihydrotestosterone (catalysed by AKR1B10)
63. 5alpha-Androstane-3,11,17-trione => 11-Ketoandrosterone (catalysed by AKR1B10; EC:1.1.1.357)
64. 11-Ketoandrosterone => 5alpha-Androstan- 3alpha,17beta-diol-11-one (catalysed by AKR1B10)
65. 5alpha-Androstan- 3alpha,17beta-diol-11-one => 11-Ketoandrosterone (catalysed by HSD17B2)
66. 11-Keto-5beta- dihydrotestosterone => 5beta-Androstane-3,11,17-trione (catalysed by HSD17B2)
67. 11-Keto-5beta- dihydrotestosterone => 5beta-Androstan- 3alpha,17beta-diol-11-one (catalysed by AKR1B10; EC:1.1.1.357)
68. 5beta-Androstane-3,11,17-trione => 11-Keto-5beta- dihydrotestosterone (catalysed by AKR1B10)
69. 5beta-Androstane-3,11,17-trione => 11-Ketoetiocholanolone (catalysed by AKR1B10; EC:1.1.1.357)
70. 11-Ketoetiocholanolone => 5beta-Androstan- 3alpha,17beta-diol-11-one (catalysed by AKR1B10)
71. 5beta-Androstan- 3alpha,17beta-diol-11-one => 11-Ketoetiocholanolone (catalysed by HSD17B2)
72. 5alpha- dihydrotesosterone => 5alpha-androstane- 3alpha,17beta-diol (catalysed by AKR1B10; EC:1.1.1.357)
73. 5beta- Dihydrotestosterone => 5beta-androstane- 3alpha,17beta-diol (catalysed by AKR1B10; EC:1.1.1.357)
74. 17alpha- hydroxyprogesterone => Androstenedione (catalysed by CYP17A1)
75. 17alpha- hydroxyprogesterone => 5alpha-Pregnan-17alpha -ol-3,20-dione (catalysed by SRD5A1)
76. 5alpha-Pregnan-17alpha -ol-3,20-dione => 17alpha-hydroxy- alloprogesterone (catalysed by AKR1B10; EC:1.1.1.357)
77. 17alpha-hydroxy- alloprogesterone => Androsterone
78. Progesterone => 17alpha- hydroxyprogesterone (catalysed by CYP17A1; Rhea 46309; EC:1.14.14.19)
79. Progesterone => 16alpha- hydroxyprogesterone (catalysed by CYP17A1; EC:1.14.14.19)
80. Progesterone => 5alpha-dihydroprogesterone (catalysed by SRD5A1; Rhea 21954; EC:1.3.1.22)
81. 5alpha-dihydroprogesterone => 5alpha-Pregnan-17alpha -ol-3,20-dione (catalysed by CYP17A1)
82. 5alpha-dihydroprogesterone => Allopregnanolone (catalysed by AKR1B10; EC:1.1.1.357)
83. Allopregnanolone => 17alpha-hydroxy- alloprogesterone (catalysed by CYP17A1)

Also drawn, without a connecting line: POR

Members (16): HSD17B4, HSD17B2, SRD5A2, HSD3B1, STS, SRD5A1, AKR1D1, POR, HSD17B3, CYP3A5, HSD11B2, HSD11B1, SULT, AKR1B10, CYP17A1, HSD17B1

Compounds: 5beta-androstan- 16alpha,17beta-diol-3one, 11-keto-testosterone, 5-Androstenediol, 11-Keto-5beta- dihydrotestosterone, Adrenosterone, 5alpha-androstan- 16alpha,17beta-diol-3one, 16alpha- hydroxyprogesterone, 5beta-Androstane-3,11,17-trione, 17alpha- hydroxyprogesterone, 11beta-hydroxyandrosterone, 5alpha-androstan- 11beta,17beta-diol-3one, 17alpha- hydroxypregnenolone, Testosterone, 5beta-androstan- 16alpha-ol-3,17-dione, 6beta-hydroxytestosterone, 11-Ketodihydrotestosterone, Etiocholanolone, 5alpha-androstan- 16alpha-ol-3,17-dione, 5alpha-Pregnan-17alpha -ol-3,20-dione, 5beta-androstane- 3alpha,17beta-diol, 5beta- Dihydrotestosterone, 5alpha-androstane- 3alpha,17beta-diol, Allopregnanolone, Androstenedione, Progesterone, 5alpha-dihydroprogesterone, Pregnenolone, Androsterone, 11beta-hydroxyandrostan-3,17-dione, 5alpha- dihydrotesosterone, 17alpha-hydroxy- alloprogesterone, 5alpha-Androstan- 3alpha,16alpha,17beta-triol, 11beta-Hydroxyandrostenedione, Dehydroepiandrosterone, 5alpha- androstanedione, 5alpha-Androstane-3,11,17-trione, 5beta- androstanedione, 11beta-hydroxy testosterone, 16alpha-Hydroxytestosterone, DHEAS, 16alpha-Hydroxydehydroepiandrosterone, Estriol, 16alpha-hydroxyestrone, 3beta,16alpha-Dihydroxy- androstenone sulfate, 16alpha-hydroxy androst-4-ene-3,17-dione, 5beta-Androstan- 3alpha,16alpha,17beta-triol, 16alpha-Hydroxyetiocholanolone, 16alpha-hydroxyandrosterone, 5beta-Androstan- 3alpha,17beta-diol-11-one, 11-Ketoetiocholanolone, 5alpha-Androstan- 3alpha,17beta-diol-11-one, 11-Ketoandrosterone

This is the pathway: Androgen biosynthesis
Organism: Gallus gallus. WikiPathways WP5393.
This pathway was inferred from Homo sapiens pathway WP5393.gpml (WP5393_r20261115150214) with a 92.0% conversion rate.
Classified as: steroid biosynthetic pathway; lipid metabolic pathway

Androgen metabolism and involved enzymes, from L. Schiffer.

Diagram labels: Fetal adrenal glands, placenta and peripheral metabolism in pregnancy
References:
- Barnard L et al. (2020) The A-ring reduction of 11-ketotestosterone is efficiently catalysed by AKR1D1 and SRD5A2 but not SRD5A1. J Steroid Biochem Mol Biol. PMID 32629108
- Storbeck KH et al. (2013) 11β-Hydroxydihydrotestosterone and 11-ketodihydrotestosterone, novel C19 steroids with androgenic activity: a putative role in castration resistant prostate cancer? Mol Cell Endocrinol. PMID 23856005